RPL5: predicted functional interactions
Reactome functional interaction network. Organism: Homo sapiens.

- RPL5 has a predicted functional interaction (classifier score) with BRIX1 (0.93), CSNK2A1 (0.88), DDX21 (0.93), DKC1 (0.93), DRG1 (0.89), EBNA1BP2 (0.96), EEF1G (0.94), EIF3E (0.93), EIF3H (0.93), EIF3L (0.91), EIF4A1 (0.90), EIF4B (0.94), EIF4E (0.92), EIF5A (0.94), EIF6 (0.95), EPRS1 (0.89), EXOSC10 (0.93), EXOSC2 (0.88), EXOSC8 (0.88), EXOSC9 (0.88), FBL (0.93), FTSJ3 (0.89), GTPBP4 (0.96), HEATR3 (0.89), HSP90AA1 (0.95), HSP90AB1 (0.95), HSPA1A (0.89), IARS1 (0.88), IGF2BP3 (0.89), LARP1 (0.89), LARP4 (0.89), LARP4B (0.89), LAS1L (0.88), LMNA (0.88), LYAR (0.93), MARS1 (0.95), MRPL18 (0.95), MRPL22 (0.89), MRTO4 (0.89), MTOR (0.91), MTREX (0.89), NAT10 (0.88), NLE1 (0.89), NOLC1 (0.88), NOP16 (0.88), NOP2 (0.96), NOP53 (0.90), NOP56 (0.90), NOP58 (0.93), NPM1 (0.96), NSA2 (0.95), PA2G4 (0.95), PDCD11 (0.93), PELP1 (0.93), PHB1 (0.89), PWP1 (0.89), RACK1 (0.98), RBM4 (0.90), RPF1 (0.89), RPL10L (0.99), RPL22L1 (0.92), RPL26L1 (0.99), RPL36AL (0.98), RPL39L (0.93), RPL3L (0.98), RPLP0P6 (0.98), RPS10P5 (0.95), RPS26P11 (0.93), RPS27L (0.95), RPS4Y2 (0.93), RRBP1 (0.88), RRP15 (0.89), RRP1B (0.89), RRS1 (0.89), RSL1D1 (0.88), RSL24D1 (0.95), SBDS (0.89), SDAD1 (0.89), SERBP1 (0.94), SSB (0.89), USP36 (0.89), WDR18 (0.93), ZNF622 (0.89).